Pathway: Carbon fixation pathways in prokaryotes - Azospirillum baldaniorum Sp245
KEGG pathway abs00720
Organism: Azospirillum baldaniorum Sp245 (Prokaryotes > Bacteria > Alphaproteobacteria > Azospirillum)
The steps and any description are KEGG's general ones. This genome's genes are matched to them by orthology.
Class: Metabolism > Energy metabolism

[Phosphate acetyltransferase-acetate kinase pathway, acetyl-CoA => acetate (module M00579, complete in this genome)]
(1) Acetyl-CoA <=> Acetyl phosphate. Acetyl-CoA + Orthophosphate <=> CoA + Acetyl phosphate (R00230, EC 2.3.1.8). Catalysed by phosphate acetyltransferase: pta2 (AZOBR_180142), pta1 (AZOBR_40436), pta1 (AZOBR_p420025), pta2 (AZOBR_p480041).
(2) Acetyl phosphate <=> Acetate. ATP + Acetate <=> ADP + Acetyl phosphate (R00315, EC 2.7.2.1). Catalysed by acetate kinase: ackA2 (AZOBR_180141), ackA1 (AZOBR_40437), AZOBR_p420026.

[3-Hydroxypropionate bi-cycle (module M00376, partly present)]
(1) Acetyl-CoA => Malonyl-CoA. ATP + Acetyl-CoA + HCO3- <=> ADP + Orthophosphate + Malonyl-CoA (R00742, EC 6.4.1.2). Catalysed by acetyl-CoA carboxylase, biotin carboxylase subunit: accC (AZOBR_180030); acetyl-CoA carboxylase carboxyl transferase subunit alpha: accA (AZOBR_40130); acetyl-CoA carboxylase carboxyl transferase subunit beta: accD (AZOBR_10103); acetyl-CoA carboxylase biotin carboxyl carrier protein: accB (AZOBR_180031).
(2) Malonyl-CoA => 3-Oxopropanoate. Reaction R00740. No gene is listed for this step.
(3) 3-Oxopropanoate => 3-Hydroxypropanoate. Reaction R09289. No gene is listed for this step.
(4) 3-Hydroxypropanoate => 3-Hydroxypropionyl-CoA. 3-Hydroxypropionyl-CoA + Diphosphate + AMP <=> 3-Hydroxypropanoate + CoA + ATP (R09286, EC 6.2.1.36). Catalysed by acrylyl-CoA reductase (NADPH) / 3-hydroxypropionyl-CoA dehydratase / 3-hydroxypropionyl-CoA synthetase: AZOBR_160075.
(5) 3-Hydroxypropionyl-CoA => Propenoyl-CoA. 3-Hydroxypropionyl-CoA <=> Propenoyl-CoA + H2O (R03045, EC 4.2.1.116). Catalysed by acrylyl-CoA reductase (NADPH) / 3-hydroxypropionyl-CoA dehydratase / 3-hydroxypropionyl-CoA synthetase: AZOBR_160075.
(6) Propenoyl-CoA => Propanoyl-CoA. Propanoyl-CoA + NADP+ <=> Propenoyl-CoA + NADPH + H+ (R00919, EC 1.3.1.84). Catalysed by acrylyl-CoA reductase (NADPH) / 3-hydroxypropionyl-CoA dehydratase / 3-hydroxypropionyl-CoA synthetase: AZOBR_160075.
(7) Propanoyl-CoA => (S)-Methylmalonyl-CoA. Reaction R01859. No gene is listed for this step.
(8) (S)-Methylmalonyl-CoA => (R)-Methylmalonyl-CoA. (R)-Methylmalonyl-CoA <=> (S)-Methylmalonyl-CoA (R02765, EC 5.1.99.1). Catalysed by methylmalonyl-CoA/ethylmalonyl-CoA epimerase: mce (AZOBR_100260).
(9) (R)-Methylmalonyl-CoA <=> Succinyl-CoA (R00833, EC 5.4.99.2). Catalysed by methylmalonyl-CoA mutase: mutB1 (AZOBR_p1140106), mutB2 (AZOBR_p270018), mutAa (AZOBR_p270020).
(10) Succinyl-CoA => Succinate. Reaction R00406. No gene is listed for this step.
(11) Succinate <=> Fumarate. Quinone + Succinate <=> Hydroquinone + Fumarate (R02164, EC 1.3.5.1). Catalysed by succinate dehydrogenase iron-sulfur subunit: sdhB (AZOBR_200133); succinate dehydrogenase cytochrome b subunit: sdhC (AZOBR_200137); succinate dehydrogenase membrane anchor subunit: sdhD (AZOBR_200136).
(12) Fumarate <=> (S)-Malate. (S)-Malate <=> Fumarate + H2O (R01082, EC 4.2.1.2). Catalysed by fumarate hydratase, class I: fumA (AZOBR_140310); fumarate hydratase, class II: fumC (AZOBR_100009).
(13) (S)-Malate => L-Malyl-CoA. Reaction R00406. No gene is listed for this step.
(14) L-Malyl-CoA => Acetyl-CoA + Glyoxylate. Reaction R00473. No gene is listed for this step.
(15) From the product of step 6: Propanoyl-CoA => L-erythro-3-Methylmalyl-CoA. Reaction R00934. No gene is listed for this step.
(16) L-erythro-3-Methylmalyl-CoA => 2-Methylfumaryl-CoA. Reaction R05076. No gene is listed for this step.
(17) 2-Methylfumaryl-CoA <=> 3-Methylfumaryl-CoA (R09283, EC 5.4.1.3). Catalysed by 2-methylfumaryl-CoA isomerase: AZOBR_p410036.
(18) 3-Methylfumaryl-CoA => (3S)-Citramalyl-CoA. 3-Methylfumaryl-CoA + H2O <=> (3S)-Citramalyl-CoA (R09282, EC 4.2.1.153). Catalysed by 3-methylfumaryl-CoA hydratase: AZOBR_p150096, AZOBR_p330131.
(19) (3S)-Citramalyl-CoA => Acetyl-CoA + Pyruvate. Reaction R00237. No gene is listed for this step.

[Reductive citrate cycle (Arnon-Buchanan cycle) (module M00173, partly present)]
(1) Acetyl-CoA => Pyruvate. 2 Reduced ferredoxin + Acetyl-CoA + CO2 + 2 H+ <=> 2 Oxidized ferredoxin + Pyruvate + CoA (R01196, EC 1.2.7.11). Catalysed by 2-oxoglutarate/2-oxoacid ferredoxin oxidoreductase subunit alpha: AZOBR_10525; 2-oxoglutarate/2-oxoacid ferredoxin oxidoreductase subunit beta: korB (AZOBR_10524).
(2) Pyruvate => Phosphoenolpyruvate. ATP + Pyruvate + Orthophosphate <=> AMP + Phosphoenolpyruvate + Diphosphate (R00206, EC 2.7.9.1). Catalysed by pyruvate, orthophosphate dikinase: ppdK (AZOBR_110015), ppdK (AZOBR_p440141).
(3) Phosphoenolpyruvate => Oxaloacetate. Reaction R00345. No gene is listed for this step.
(4) Oxaloacetate => (S)-Malate. (S)-Malate + NAD+ <=> Oxaloacetate + NADH + H+ (R00342, EC 1.1.1.37). Catalysed by malate dehydrogenase: mdh (AZOBR_200162).
(5) (S)-Malate <=> Fumarate. Reaction R01082 (fumA, fumC), as in step 12 of module M00376.
(6) Fumarate <=> Succinate. Reaction R02164 (sdhB, sdhC, sdhD), as in step 11 of module M00376.
(7) Succinate => Succinyl-CoA. ATP + Succinate + CoA <=> ADP + Orthophosphate + Succinyl-CoA (R00405, EC 6.2.1.5). Catalysed by succinyl-CoA synthetase alpha subunit: sucD (AZOBR_200164), sucD (AZOBR_p480047); succinyl-CoA synthetase beta subunit: sucC (AZOBR_200163), sucC (AZOBR_p480046).
(8) Succinyl-CoA => 2-Oxoglutarate. 2 Reduced ferredoxin + Succinyl-CoA + CO2 + 2 H+ <=> 2 Oxidized ferredoxin + 2-Oxoglutarate + CoA (R01197, EC 1.2.7.11, 1.2.7.3). Catalysed by 2-oxoglutarate/2-oxoacid ferredoxin oxidoreductase subunit alpha: AZOBR_10525; 2-oxoglutarate/2-oxoacid ferredoxin oxidoreductase subunit beta: korB.
(9) 2-Oxoglutarate => Isocitrate. Isocitrate + NADP+ <=> 2-Oxoglutarate + CO2 + NADPH + H+ (R00267, EC 1.1.1.42). Catalysed by isocitrate dehydrogenase: AZOBR_150150, icd (AZOBR_150156).
(10) Isocitrate => cis-Aconitate. Isocitrate <=> cis-Aconitate + H2O (R01900, EC 4.2.1.3). Catalysed by aconitate hydratase: acnA (AZOBR_40067); aconitate hydratase 2 / 2-methylisocitrate dehydratase: acnB (AZOBR_p150017).
(11) cis-Aconitate => Citrate. Citrate <=> cis-Aconitate + H2O (R01325, EC 4.2.1.3). Catalysed by aconitate hydratase: acnA; aconitate hydratase 2 / 2-methylisocitrate dehydratase: acnB.
(12) Citrate => (3S)-Citryl-CoA. Reaction R01322. No gene is listed for this step.
(13) (3S)-Citryl-CoA => Oxaloacetate + Acetyl-CoA. Reaction R00354. No gene is listed for this step.

[Further reactions]
* Acetoacetyl-CoA => Acetyl-CoA. 2 Acetyl-CoA <=> CoA + Acetoacetyl-CoA (R00238, EC 2.3.1.9). Catalysed by acetyl-CoA C-acetyltransferase: AZOBR_p210010, AZOBR_p210011, AZOBR_p270122, atoB (AZOBR_p330145), phbA (AZOBR_p440018).
* 10-Formyltetrahydrofolate => 5,10-Methenyltetrahydrofolate. 5,10-Methenyltetrahydrofolate + H2O <=> 10-Formyltetrahydrofolate + H+ (R01655, EC 3.5.4.9). Catalysed by methylenetetrahydrofolate dehydrogenase (NADP+) / methenyltetrahydrofolate cyclohydrolase: folD (AZOBR_10134).
* 5,10-Methenyltetrahydrofolate => 5,10-Methylenetetrahydrofolate. 5,10-Methylenetetrahydrofolate + NADP+ <=> 5,10-Methenyltetrahydrofolate + NADPH (R01220, EC 1.5.1.5). Catalysed by methylenetetrahydrofolate dehydrogenase (NADP+) / methenyltetrahydrofolate cyclohydrolase: folD.
* 5,10-Methylenetetrahydrofolate => 5-Methyltetrahydrofolate. 5-Methyltetrahydrofolate + NAD+ <=> 5,10-Methylenetetrahydrofolate + NADH + H+ (R07168, EC 1.5.1.54). Catalysed by methylenetetrahydrofolate reductase (NADH): metF1 (AZOBR_140126), metF2 (AZOBR_p270017).
* Acetate => Acetyl-CoA. ATP + Acetate + CoA <=> AMP + Diphosphate + Acetyl-CoA (R00235, EC 6.2.1.1). Catalysed by acetyl-CoA synthetase: acsA (AZOBR_10049), AZOBR_160074, AZOBR_p1130006, AZOBR_p210023.

[Modules complete in this genome]
* Phosphate acetyltransferase-acetate kinase pathway, acetyl-CoA => acetate (M00579)
